L-valine degradation in Asticcacaulis taihuensis

Class: Amino-acid degradation. Proteins placed by automatic annotation (unreviewed entries).

Member: 3-hydroxyisobutyrate dehydrogenase (EC 1.1.1.31). Genes: SAMN02927928_1073 (A0A1G4QBF9)
  3-hydroxy-2-methylpropanoate + NAD(+) = 2-methyl-3-oxopropanoate + NADH + H(+) [RHEA:17681]
